# Autophagy - other - Propithecus coquereli (Coquerel's sifaka)
KEGG pathway pcoq04136
Organism: Propithecus coquereli (Coquerel's sifaka) (Eukaryotes > Animals > Mammals > Primates)
Genes are placed on KEGG's reference pathway by orthology. The organism may not use every step.
Class: Cellular Processes > Transport and catabolism

Interactions and regulation (reference wiring, genes placed by orthology):
- Key: -> activation, -| inhibition, => induced expression, =| repressed expression, --- binding, -+- dissociation, ..> indirect effect, -/- lost interaction, ... state change.
- RPTOR --- MTOR
- MTOR --- MLST8
- the complex of RPTOR + MTOR + MLST8 -| the complex of ULK2 + ATG13 + ATG101 (phosphorylation)
- the complex of RPTOR + MTOR + MLST8 -> IGBP1
- IGBP1 -> PPP2CB/PPP2CA
- PPP2CB/PPP2CA -| the complex of ULK2 + ATG13 + ATG101 (dephosphorylation)
- ULK2 -> ATG13
- ATG13 --- ATG101
- PIK3C3 -> 1-Phosphatidyl-D-myo-inositol (phosphorylation)
- ATG10 -> ATG12
- ATG5 --- ATG12
- ATG16L1 --- the complex of ATG12 + ATG5
- the complex of ATG16L1 + ATG12 + ATG5 -> GABARAPL2/GABARAPL1/GABARAP (indirect effect)
- the complex of ATG16L1 + ATG12 + ATG5 -> ATG3
- ATG3 -> GABARAPL2/GABARAPL1/GABARAP
- ATG4C group (ATG4C, ATG4D, ATG4A, ATG4B) -> GABARAPL2/GABARAPL1/GABARAP
- ATG4C group -| the complex of GABARAPL2/GABARAPL1/GABARAP + Phosphatidylethanolamine
- ATG7 -> ATG12; GABARAPL2/GABARAPL1/GABARAP

Genes:
- PIK3C3 (105827070): phosphatidylinositol 3-kinase catalytic subunit type 3 [K00914; EC 2.7.1.137]
- PPP2CB (105813802): serine/threonine-protein phosphatase 2A catalytic subunit beta isoform [K04382; EC 3.1.3.16]
- PPP2CA (105816012): serine/threonine-protein phosphatase 2A catalytic subunit alpha isoform [K04382; EC 3.1.3.16]
- MTOR (105824883): serine/threonine-protein kinase mTOR [K07203; EC 2.7.11.1]
- RPTOR (105826235): regulatory-associated protein of mTOR [K07204]
- MLST8 (105813066): target of rapamycin complex subunit LST8 [K08266]
- ULK2 (105816116): serine/threonine-protein kinase ULK2 [K08269; EC 2.7.11.1]
- ATG13 (105811079): autophagy-related protein 13 isoform X1 [K08331]
- PIK3R4 (105826559): phosphoinositide 3-kinase regulatory subunit 4 [K08333; EC 2.7.11.1]
- BECN1 (105820245): beclin-1 isoform X1 [K08334]
- ATG12 (105822546): ubiquitin-like protein ATG12 isoform X1 [K08336]
- ATG7 (105819008): ubiquitin-like modifier-activating enzyme ATG7 isoform X1 [K08337]
- ATG5 (105815928): autophagy protein 5 isoform X1 [K08339]
- GABARAPL2 (105807995): gamma-aminobutyric acid receptor-associated protein-like 2 [K08341]
- GABARAPL1 (105816656): gamma-aminobutyric acid receptor-associated protein-like 1 [K08341]
- GABARAP (105819431): gamma-aminobutyric acid receptor-associated protein [K08341]
- ATG4C (105806394): cysteine protease ATG4C [K08342; EC 3.4.22.-]
- ATG4D (105807827): cysteine protease ATG4D isoform X1 [K08342; EC 3.4.22.-]
- ATG4A (105811376): cysteine protease ATG4A isoform X1 [K08342; EC 3.4.22.-]
- ATG4B (105824495): cysteine protease ATG4B [K08342; EC 3.4.22.-]
- ATG3 (105816763): ubiquitin-like-conjugating enzyme ATG3 [K08343]
- IGBP1 (105809864): immunoglobulin-binding protein 1 isoform X1 [K17606]
- ATG10 (105826590): ubiquitin-like-conjugating enzyme ATG10 [K17888]
- ATG16L1 (105822349): autophagy-related protein 16-1 [K17890]
- ATG2B (105814986): autophagy-related protein 2 homolog B [K17906]
- ATG2A (105827410): autophagy-related protein 2 homolog A isoform X1 [K17906]
- ATG9A (105808786): autophagy-related protein 9A [K17907]
- ATG9B (105824575): LOW QUALITY PROTEIN: autophagy-related protein 9B [K17907]
- WIPI2 (105806035): WD repeat domain phosphoinositide-interacting protein 2 isoform X1 [K17908]
- WIPI1 (105824798): WD repeat domain phosphoinositide-interacting protein 1 [K17908]
- ATG101 (105817917): autophagy-related protein 101 [K19730]
